Organism: Vibrio sinensis. Proteins placed by automatic annotation (unreviewed entries).

Sub-pathway: glycine from L-threonine
Step 1 of 2: L-threonine 3-dehydrogenase (EC 1.1.1.103). Genes: tdh (DZ860_01460, A0A3A6QXX0)
  L-threonine + NAD(+) = (2S)-2-amino-3-oxobutanoate + NADH + H(+) [RHEA:13161]
Step 2 of 2: glycine C-acetyltransferase (EC 2.3.1.29). Genes: kbl (DZ860_01455, A0A3A6QRK0)
  glycine + acetyl-CoA = (2S)-2-amino-3-oxobutanoate + CoA [RHEA:20736]

Pathway: L-threonine degradation via oxydo-reductase pathway (amino-acid degradation) in Vibrio sinensis.
